EMBL GEMs Cephaloticoccus capnophilus CV41: Reactions with no subsystem
Organism: Cephaloticoccus capnophilus CV41
8 reactions and 6 genes.

1. Oxygen Independent coproporphyrinogen-III oxidase (CPPPGOAN2_1)
   2 S-Adenosyl-L-methionine + Coproporphyrinogen III + 2 Nicotinamide adenine dinucleotide phosphate - reduced + 2 Ferredoxin (oxidized form 4:2) -> 2 CO2 + 2 5'-Deoxyadenosine + 2 H+ + 2 L-Methionine + 2 Nicotinamide adenine dinucleotide phosphate + Protoporphyrinogen IX + 2 Ferredoxin (reduced form 4:2)  (cytosol)
   Genes: WP_082782761.1

2. Biomass reaction (Growth)
   0.000215957 10-Formyltetrahydrofolate + 0.497466 L-Alanine + 0.000215957 S-Adenosyl-L-methionine + 0.286451 L-Arginine + 0.233442 L-Asparagine + 0.233442 L-Aspartate + 52.4155 ATP + 0.00504062 Calcium + 0.00504062 Chloride + 0.000557809 Coenzyme A + 9.68419e-05 Co2+ + 0.129292 CTP + 0.000686609 Cu2+ + 0.0886878 L-Cysteine + 0.0253397 DATP + 0.0261638 DCTP + 0.0261638 DGTP + 0.0253397 DTTP + 0.000215957 Flavin adenine dinucleotide oxidized + 0.00650293 Fe2+ + 0.00756142 Fe3+ + 0.254849 L-Glutamine + 0.254849 L-Glutamate + 0.59329 Glycine + 0.208303 GTP + 47.0666 H2O + 0.0917461 L-Histidine + 0.281354 L-Isoleucine + 0.189029 Potassium + 0.436303 L-Leucine + 0.332324 L-Lysine + 0.148832 L-Methionine + 0.00840103 Magnesium + 0.000215957 5,10-Methylenetetrahydrofolate + 0.000669178 Mn2+ + 9.68419e-05 Menaquinol 8 + 0.00177318 Nicotinamide adenine dinucleotide + 0.000432883 Nicotinamide adenine dinucleotide phosphate + 0.179414 L-Phenylalanine + 0.214074 L-Proline + 0.000215957 Pyridoxal 5'-phosphate + 0.000215957 Riboflavin + 0.208977 L-Serine + 0.004201 Sulfate + 0.000215957 5,6,7,8-Tetrahydrofolate + 0.000215957 Thiamine diphosphate + 0.245675 L-Threonine + 0.0550478 L-Tryptophan + 0.133541 L-Tyrosine + 0.0968419 Undecaprenyl-diphospho-N-acetylmuramoyl-(N-acetylglucosamine)-L-ala-D-glu-meso-2,6-diaminopimeloyl-D-ala-D-ala + 0.139553 UTP + 0.409798 L-Valine + 0.000330231 Zinc -> 52.2462 ADP + 52.2462 H+ + 52.242 Phosphate + 0.749462 Diphosphate  (cytosol)

3. Glutaredoxin reductase (GRXR), EC 1.8.4.2
   Glutaredoxin (oxidized) + 2 Reduced glutathione -> Glutaredoxin (reduced) + Oxidized glutathione  (cytosol)
   Genes: WP_068711128.1

4. SCYSSL (SCYSSL_1)
   2 Reduced glutathione + S-Sulfo-L-cysteine <-> L-Cysteine + Oxidized glutathione + H+ + Sulfite  (cytosol)

5. IMP cyclohydrolase (ICH), EC 3.5.4.10
   5-Formamido-1-(5-phospho-D-ribosyl)imidazole-4-carboxamide -> H2O + IMP  (cytosol)
   Genes: WP_068711011.1

6. Acetohydroxy acid isomeroreductase (KARA1i), EC 1.1.1.86
   (S)-2-Acetolactate + H+ + Nicotinamide adenine dinucleotide phosphate - reduced -> (R)-2,3-Dihydroxy-3-methylbutanoate + Nicotinamide adenine dinucleotide phosphate  (cytosol)
   Genes: WP_068710824.1

7. PPGKr, EC 3.1.3.9
   D-Glucose 6-phosphate + H2O -> D-Glucose + Phosphate  (cytosol)
   Genes: WP_068712222.1

8. Xylose isomerase (XYLI2i), EC 5.3.1.5
   D-Fructose -> D-Glucose  (cytosol)
   Genes: WP_068711694.1